Pathway: Various types of N-glycan biosynthesis - Cyanidioschyzon merolae
KEGG pathway cme00513
Organism: Cyanidioschyzon merolae (Eukaryotes > Plants > Red algae > Bangiophyceae)
Derived from the reference map by orthology, which does not show that the pathway is active here.
Class: Metabolism > Glycan biosynthesis and metabolism

Reactions:
- (Glc)3 (GlcNAc)2 (Man)9 (PP-Dol)1 + Protein asparagine => Dolichyl diphosphate + (Glc)3 (GlcNAc)2 (Man)9 (Asn)1. Protein asparagine + G00008 <=> Dolichyl diphosphate + G00009 (R05976, EC 2.4.99.18). Catalysed by dolichyl-diphosphooligosaccharide---protein glycosyltransferase: CYME_CMO226C; dolichyl-diphosphooligosaccharide---protein glycosyltransferase subunit 1 (ribophorin I): CYME_CMK154C; dolichyl-diphosphooligosaccharide---protein glycosyltransferase subunit 2 (ribophorin II): CYME_CMM191C; dolichyl-diphosphooligosaccharide---protein glycosyltransferase subunit DAD1/OST2: CYME_CMT294C; dolichyl-diphosphooligosaccharide---protein glycosyltransferase subunit DDOST/WBP1: CYME_CMK108C; oligosaccharyltransferase complex subunit OSTC: CYME_CMR204C.
- (GlcNAc)2 (Man)9 (Asn)1 => (GlcNAc)2 (Man)8 (Asn)1. H2O + G00011 <=> D-Mannose + G10694 (R06722, EC 3.2.1.209). Catalysed by endoplasmic reticulum Man9GlcNAc2 1,2-alpha-mannosidase: CYME_CMF045C.
- (GlcNAc)2 (Man)5 (Asn)1 => (GlcNAc)2 (Man)9 (Asn)1. GDP-D-mannose + G10694 <=> GDP + G01813 (R08599, EC 2.4.1.232). Catalysed by alpha 1,6-mannosyltransferase: CYME_CMT636C.
- UDP-N-acetyl-D-glucosamine + N-Acetyl-D-glucosaminyldiphosphodolichol <=> UDP + N,N'-Chitobiosyldiphosphodolichol (R05970, EC 2.4.1.141). Catalysed by beta-1,4-N-acetylglucosaminyltransferase: CYME_CME091C; beta-1,4-N-acetylglucosaminyltransferase: CYME_CMS225C.
- GDP-D-mannose + N,N'-Chitobiosyldiphosphodolichol <=> GDP + G00003 (R05972, EC 2.4.1.142). Catalysed by beta-1,4-mannosyltransferase: CYME_CMR050C.
- GDP-D-mannose + G00003 <=> GDP + G00004 (R05973, EC 2.4.1.132). Catalysed by alpha-1,3/alpha-1,6-mannosyltransferase: CYME_CMT168C.
- G00005 + GDP-D-mannose <=> G10526 + GDP (R06127, EC 2.4.1.131). Catalysed by alpha-1,2-mannosyltransferase: CYME_CMI301C.
- G10526 + GDP-D-mannose <=> G00006 + GDP (R06128, EC 2.4.1.131). Catalysed by alpha-1,2-mannosyltransferase: CYME_CMI301C.
- GDP-D-mannose + G00004 <=> GDP + G00005 (R06238, EC 2.4.1.257). Catalysed by alpha-1,3/alpha-1,6-mannosyltransferase: CYME_CMT168C.
- Dolichyl phosphate D-mannose + G00006 <=> Dolichyl phosphate + G10595 (R06258, EC 2.4.1.258). Catalysed by alpha-1,3-mannosyltransferase: CYME_CMK113C.
- Dolichyl phosphate D-mannose + G10597 <=> Dolichyl phosphate + G00007 (R06261, EC 2.4.1.261). Catalysed by alpha-1,2-mannosyltransferase: CYME_CMQ162C.

Other genes on the map:
- CYME_CMK227C: hypothetical protein [K05535; EC 2.4.1.-]

Compounds on the reference map, across all species:
(GlcNAc)2 (Man)9 (Asn)1; (GlcNAc)2 (Man)5 (Asn)1; (GlcNAc)3 (Man)5 (Asn)1; (GlcNAc)3 (Man)3 (Asn)1; (GlcNAc)4 (Man)3 (Asn)1; Core fucose; (Gal)2 (GlcNAc)4 (LFuc)1 (Man)3 (Asn)1; (GlcNAc)4 (Man)3 (Xyl)1 (Asn)1; (GlcNAc)2 (Man)9 (Asn)1; (GlcNAc)3 (LFuc)2 (Man)3; (GlcNAc)2 (LFuc)1 (Man)3 (Xyl)1 (Asn)1; (GlcNAc)2 (Man)8 (Asn)1; (Gal)2 (GlcNAc)4 (LFuc)1 (Man)3 (Neu5Ac)2 (Asn)1; (GlcNAc)3 (LFuc)1 (Man)3 (Asn)1; (GlcNAc)2 (Man)10 (Asn)1; (GlcNAc)2 (LFuc)2 (Man)3 (Asn)1; (GalNAc)2 (GlcNAc)4 (LFuc)1 (Man)3 (Asn)1; (GlcNAc)2 (Man)13 (Asn)1; (GalNAc)2 (GlcNAc)4 (LFuc)1 (Man)3 (S)2 (Asn)1; (Gal)2 (GlcNAc)4 (LFuc)3 (Man)3 (Xyl)1 (Asn)1; (GlcNAc)2 (Man)15 (Asn)1; (GlcNAc)2 (Man)15 (Asn)1; (GlcNAc)2 (Man)19 (Asn)1; (GlcNAc)2 (Man)23 (Asn)1; (GlcNAc)2 (Man)24 (P)1 (Asn)1; (GlcNAc)2 (Man)31 (P)1 (Asn)1; (Gal)2 (GlcNAc)4 (LFuc)1 (Man)3 (Xyl)1 (Asn)1; (GlcNAc)4 (LFuc)1 (Man)3 (Xyl)1 (Asn)1; (Gal)1 (GlcNAc)3 (LFuc)1 (Man)3 (Asn)1; (Gal)1 (GlcNAc)2 (LFuc)1 (Man)3 (Asn)1; (Gal)1 (GlcNAc)2 (LFuc)2 (Man)3 (Asn)1

Modules complete in this genome:
- N-glycosylation by oligosaccharyltransferase (M00072)

Related pathways:
- N-Glycan biosynthesis
